TIMM21: predicted functional interactions
Reactome functional interaction network. Organism: Homo sapiens.

TIMM21 has a predicted functional interaction (classifier score) with CHCHD4 (0.90), TOMM40 (0.91).